RNA biosynthesis > RNA polymerase II-dependent transcription > transcription co-activation > MEDIATOR complex > other components > component MED26
Tarenaya hassleriana, MapMan bin assignment (PLAZA 5.0)

Identifier: 15.3.4.4.5.2
Parent bin: RNA biosynthesis > RNA polymerase II-dependent transcription > transcription co-activation > MEDIATOR complex > other components

Genes assigned to this bin (3):
- THA.LOC104816499
- THA.LOC104823166
- THA.LOC104826877
